Taurine and hypotaurine metabolism in Acinetobacter geminorum
Subsystem of 2730922.3 (emmamglass/ProbioticsAndWomensHealth), a genome-scale metabolic model of Acinetobacter geminorum. It holds 5 reactions and 6 genes.
The model file names no subsystems; reactions are grouped by the subsystem or pathway that their identifiers have in BiGG, VMH, KEGG or MetaCyc, so a group may be only a fragment of its pathway.
Gene identifiers with a prefix, such as acw:A0J50_15060, appear to be sequence matches in KEGG and can belong to other species.

reaction | equation | compartment | EC | gene rule | PMID
Acetate Kinase (Ec:2.7.2.1) | ATP + Acetate ⇌ Acetylphosphate + ADP | cytosol | 2.7.2.1, 2.7.2.15 | acw:A0J50_15060 or achr:C2U31_11105 | -
Acetyl-Coa:Phosphate Acetyltransferase | Phosphate + Acetyl-CoA ⇌ CoA + Acetylphosphate | cytosol | 2.3.1.8 | acc:BDGL_003394 | -
(5-L-Glutamyl)-Peptide:Taurine 5-Glutamyltransferase | (5-L-Glutamyl)-peptide + Taurine ⇌ 5-Glutamyl-taurine + Peptide | cytosol | 2.3.2.2 | abaz:P795_13210 | -
Taurine, 2-oxoglutarate:O2 oxidoreductase (sulfite-forming) | O2 + 2-Oxoglutarate + Taurine → Aminoacetaldehyde + CO2 + Succinate + Sulfite | cytosol | 1.14.11.17 | abad:ABD1_14450 | -
Taurine:ferricytochrome-c oxidoreductase (deaminating) | H2O + 2 Cytochrome c3+ + Taurine ⇌ Sulfoacetaldehyde + NH3 + 2 H+ + 2 Cytochrome c2+ | cytosol | 1.4.2.- | bxe:Bxe_B0684 | -